MapMan bin: RNA processing > RNA modification > mRNA methylation > N6-methylated AMP degradation > N6-methylated-AMP deaminase (MAPDA/ADAL)
Species: Oryza alta
Database: MapMan bin assignment (PLAZA 5.0)
Identifier: 16.5.8.4.1
Parent bin: RNA processing > RNA modification > mRNA methylation > N6-methylated AMP degradation

Genes assigned to this bin (2):
- GWHGAZTO045439
- GWHGAZTO092917
